NRBP2: predicted functional interactions
Reactome functional interaction network. Organism: Homo sapiens.

NRBP2 has a predicted functional interaction (classifier score) with NRBP1 (0.92).